Organism: Oryza sativa Kitaake
Source: MapMan bin assignment (PLAZA 5.0)

Genes assigned to this bin (2):
- OsKitaake01g005300
- OsKitaake02g304400

MapMan bin: Protein homeostasis > ubiquitin-proteasome system > ubiquitin-fold protein conjugation > Cullin-based ubiquitylation complexes > SKP1-CUL1-FBX (SCF) E3 ubiquitin ligase complexes > UBQ-E2-recruiting component RBX1
Identifier: 19.2.2.8.1.3
Parent bin: Protein homeostasis > ubiquitin-proteasome system > ubiquitin-fold protein conjugation > Cullin-based ubiquitylation complexes > SKP1-CUL1-FBX (SCF) E3 ubiquitin ligase complexes
